A KEGG organism pathway
Organism: Leptidea sinapis (Wood White) (Eukaryotes > Animals > Insects > Lepidoptera)
Genes are placed on KEGG's reference pathway by orthology. The organism may not use every step.

## Reactions
* L-Tyrosine => L-Tyrosyl-tRNA(Tyr). ATP + L-Tyrosine + tRNA(Tyr) <=> AMP + Diphosphate + L-Tyrosyl-tRNA(Tyr) (R02918, EC 6.1.1.1). Catalysed by tyrosyl-tRNA synthetase: TyrRS-m (126969564), TyrRS (126980148).
* L-Alanine => L-Alanyl-tRNA. ATP + L-Alanine + tRNA(Ala) <=> AMP + Diphosphate + L-Alanyl-tRNA (R03038, EC 6.1.1.7). Catalysed by alanyl-tRNA synthetase: AlaRS-m (126964914), AlaRS (126972756).
* L-Arginine => L-Arginyl-tRNA(Arg). ATP + L-Arginine + tRNA(Arg) <=> AMP + Diphosphate + L-Arginyl-tRNA(Arg) (R03646, EC 6.1.1.19). Catalysed by arginyl-tRNA synthetase: ArgRS (126973861), ArgRS-m (126976960).
* L-Asparagine => L-Asparaginyl-tRNA(Asn). ATP + L-Asparagine + tRNA(Asn) <=> AMP + Diphosphate + L-Asparaginyl-tRNA(Asn) (R03648, EC 6.1.1.22). Catalysed by asparaginyl-tRNA synthetase: AsnRS (126966722), AsnRS-m (126970834).
* L-Asparaginyl-tRNA(Asn) => L-Aspartyl-tRNA(Asn). L-Asparaginyl-tRNA(Asn) + L-Glutamate + Orthophosphate + ADP <=> L-Aspartyl-tRNA(Asn) + L-Glutamine + ATP + H2O (R04212, EC 6.3.5.6). Catalysed by aspartyl-tRNA(Asn)/glutamyl-tRNA(Gln) amidotransferase subunit A: GatA (126972298); aspartyl-tRNA(Asn)/glutamyl-tRNA(Gln) amidotransferase subunit B: GatB (126976870).
* L-Cysteine => L-Cysteinyl-tRNA(Cys). ATP + L-Cysteine + tRNA(Cys) <=> AMP + Diphosphate + L-Cysteinyl-tRNA(Cys) (R03650, EC 6.1.1.16). Catalysed by cysteinyl-tRNA synthetase: CysRS (126973688), CysRS-m (126974443).
* L-Glutamine => Glutaminyl-tRNA. ATP + L-Glutamine + tRNA(Gln) <=> AMP + Diphosphate + Glutaminyl-tRNA (R03652, EC 6.1.1.18). Catalysed by glutaminyl-tRNA synthetase: GlnRS (126970735).
* Glutaminyl-tRNA => L-Glutamyl-tRNA(Gln). Glutaminyl-tRNA + L-Glutamate + Orthophosphate + ADP <=> L-Glutamyl-tRNA(Gln) + L-Glutamine + ATP + H2O (R03905, EC 6.3.5.7). Catalysed by aspartyl-tRNA(Asn)/glutamyl-tRNA(Gln) amidotransferase subunit A: GatA; aspartyl-tRNA(Asn)/glutamyl-tRNA(Gln) amidotransferase subunit B: GatB.
* Glycine => Glycyl-tRNA(Gly). ATP + Glycine + tRNA(Gly) <=> AMP + Diphosphate + Glycyl-tRNA(Gly) (R03654, EC 6.1.1.14). Catalysed by glycyl-tRNA synthetase: GlyRS (126964474).
* L-Histidine => L-Histidyl-tRNA(His). ATP + L-Histidine + tRNA(His) <=> AMP + Diphosphate + L-Histidyl-tRNA(His) (R03655, EC 6.1.1.21). Catalysed by histidyl-tRNA synthetase: HisRS (126970630).
* L-Isoleucine => L-Isoleucyl-tRNA(Ile). ATP + L-Isoleucine + tRNA(Ile) <=> AMP + Diphosphate + L-Isoleucyl-tRNA(Ile) (R03656, EC 6.1.1.5). Catalysed by isoleucyl-tRNA synthetase: IleRS-m (126969879), IleRS (126973079).
* L-Leucine => L-Leucyl-tRNA. ATP + L-Leucine + tRNA(Leu) <=> AMP + Diphosphate + L-Leucyl-tRNA (R03657, EC 6.1.1.4). Catalysed by leucyl-tRNA synthetase: LeuRS-m (126966308), LeuRS (126970405).
* L-Lysine => L-Lysyl-tRNA. ATP + L-Lysine + tRNA(Lys) <=> AMP + Diphosphate + L-Lysyl-tRNA (R03658, EC 6.1.1.6). Catalysed by lysyl-tRNA synthetase, class II: LysRS (126968918).
* L-Methionine => L-Methionyl-tRNA. ATP + L-Methionine + tRNA(Met) <=> AMP + Diphosphate + L-Methionyl-tRNA (R03659, EC 6.1.1.10). Catalysed by methionyl-tRNA synthetase: MetRS (126968300), MetRS-m (126972387).
* L-Methionyl-tRNA + 10-Formyltetrahydrofolate <=> Tetrahydrofolate + N-Formylmethionyl-tRNA (R03940, EC 2.1.2.9). Catalysed by methionyl-tRNA formyltransferase: 126976822.
* L-Phenylalanine => L-Phenylalanyl-tRNA(Phe). ATP + L-Phenylalanine + tRNA(Phe) <=> AMP + Diphosphate + L-Phenylalanyl-tRNA(Phe) (R03660, EC 6.1.1.20). Catalysed by phenylalanyl-tRNA synthetase alpha chain: PheRS-m (126970993), alpha-PheRS (126976010); phenylalanyl-tRNA synthetase beta chain: beta-PheRS (126966706).
* L-Proline => L-Prolyl-tRNA(Pro). ATP + L-Proline + tRNA(Pro) <=> AMP + Diphosphate + L-Prolyl-tRNA(Pro) (R03661, EC 6.1.1.15). Catalysed by prolyl-tRNA synthetase: ProRS-m (126973538); bifunctional glutamyl/prolyl-tRNA synthetase: GluProRS (126966126).
* L-Serine => L-Seryl-tRNA(Ser). ATP + L-Serine + tRNA(Ser) <=> AMP + Diphosphate + L-Seryl-tRNA(Ser) (R03662, EC 6.1.1.11). Catalysed by seryl-tRNA synthetase: SerRS-m (126966241), SerRS (126977962).
* L-Threonine => L-Threonyl-tRNA(Thr). ATP + L-Threonine + tRNA(Thr) <=> AMP + Diphosphate + L-Threonyl-tRNA(Thr) (R03663, EC 6.1.1.3). Catalysed by threonyl-tRNA synthetase: ThrRS (126972065).
* L-Tryptophan => L-Tryptophanyl-tRNA(Trp). ATP + L-Tryptophan + tRNA(Trp) <=> AMP + Diphosphate + L-Tryptophanyl-tRNA(Trp) (R03664, EC 6.1.1.2). Catalysed by tryptophanyl-tRNA synthetase: TrpRS (126966158), TrpRS-m (126976535).
* L-Valine => L-Valyl-tRNA(Val). ATP + L-Valine + tRNA(Val) <=> AMP + Diphosphate + L-Valyl-tRNA(Val) (R03665, EC 6.1.1.9). Catalysed by valyl-tRNA synthetase: 126976046, 126976158, ValRS (126979132).
* L-Aspartate => L-Aspartyl-tRNA(Asp). tRNA(Asp) + L-Aspartate + ATP <=> L-Aspartyl-tRNA(Asp) + Diphosphate + AMP (R05577, EC 6.1.1.12). Catalysed by aspartyl-tRNA synthetase: AspRS-m (126970451); aspartyl-tRNA synthetase: AspRS (126968312).
* L-Glutamate => L-Glutamyl-tRNA(Glu). tRNA(Glu) + L-Glutamate + ATP <=> L-Glutamyl-tRNA(Glu) + Diphosphate + AMP (R05578, EC 6.1.1.17). Catalysed by glutamyl-tRNA synthetase: GluRS-m (126979422); bifunctional glutamyl/prolyl-tRNA synthetase: GluProRS.
* L-Serine => L-Seryl-tRNA(Sec). ATP + L-Serine + tRNA(Sec) <=> AMP + Diphosphate + L-Seryl-tRNA(Sec) (R08218, EC 6.1.1.11). Catalysed by seryl-tRNA synthetase: SerRS-m, SerRS.

Name of this pathway: Aminoacyl-tRNA biosynthesis - Leptidea sinapis (Wood White)
KEGG pathway lsin00970
Class: Genetic Information Processing > Translation
